DNA replication in Pelagerythrobacter marensis

Class: Genetic information processing. Proteins placed by automatic annotation (unreviewed entries).

Member: ribonucleoside-diphosphate reductase (EC 1.17.4.1). Genes: AM2010_2520 (A0A0G3XAM5), AM2010_2514 (A0A0G3XDB0)
  a 2'-deoxyribonucleoside 5'-diphosphate + [thioredoxin]-disulfide + H2O = a ribonucleoside 5'-diphosphate + [thioredoxin]-dithiol [RHEA:23252]
